Oxidative phosphorylation in Vibrio hepatarius

Class: Energy metabolism. Proteins placed by automatic annotation (unreviewed entries).

Member: cytochrome-c oxidase (EC 7.1.1.9). Genes: AKJ31_08220 (A0A0M0I1G3), AKJ31_00925 (A0A0M0I3S2)
  4 Fe(II)-[cytochrome c] + O2 + 8 H(+)(in) = 4 Fe(III)-[cytochrome c] + 2 H2O + 4 H(+)(out) [RHEA:11436]
Other members. Genes: AKJ31_08235 (A0A0M0I2J7)
